Heme A biosynthesis in Mesobacillus zeae

Class: Porphyrin-containing compound metabolism. Proteins placed by automatic annotation (unreviewed entries).

Sub-pathway: heme A from heme O
Step 1 of 1: heme a synthase (EC 1.17.99.9). Genes: ctaA (D1970_03245, A0A398BKB8)
  Fe(II)-heme o + 2 A + H2O = Fe(II)-heme a + 2 AH2 [RHEA:63388]
